Pyrroloquinoline quinone biosynthesis in Pseudonocardia cypriaca

Class: Cofactor biosynthesis. Proteins placed by automatic annotation (unreviewed entries).

Member: pyrroloquinoline-quinone synthase (EC 1.3.3.11). Genes: pqqC (FB388_2107, A0A543GF99)
  6-(2-amino-2-carboxyethyl)-7,8-dioxo-1,2,3,4,7,8-hexahydroquinoline-2,4-dicarboxylate + 3 O2 = pyrroloquinoline quinone + 2 H2O2 + 2 H2O + H(+) [RHEA:10692]
Member: PqqA peptide cyclase (EC 1.21.98.4). Genes: pqqE (FB388_2109, A0A543GF92)
  [PQQ precursor protein] + S-adenosyl-L-methionine = E-Y cross-linked-[PQQ precursor protein] + 5'-deoxyadenosine + L-methionine + H(+) [RHEA:56836]
Other members. Genes: pqqB (FB388_2106, A0A543GF86), FB388_2105 (A0A543GF96), FB388_2108 (A0A543GFB6)
